Pathway: Streptomycin biosynthesis - Rickettsia peacockii
KEGG pathway rpk00521
Organism: Rickettsia peacockii (Prokaryotes > Bacteria > Alphaproteobacteria > Rickettsia)
Derived from the reference map by orthology, which does not show that the pathway is active here.
Class: Metabolism > Biosynthesis of other secondary metabolites

Reactions
- dTDP-4-dehydro-beta-L-rhamnose => dTDP-L-rhamnose. dTDP-L-rhamnose + NADP+ <=> dTDP-4-dehydro-beta-L-rhamnose + NADPH + H+ (R02777, EC 1.1.1.133). Catalysed by dTDP-4-dehydrorhamnose reductase: RPR_07025.
- 1D-myo-Inositol 3-phosphate => myo-Inositol. 1D-myo-Inositol 3-phosphate + H2O <=> myo-Inositol + Orthophosphate (R01187, EC 3.1.3.25). Catalysed by myo-inositol-1(or 4)-monophosphatase: RPR_01610.
